# Vesicle trafficking > Golgi-ER retrograde trafficking > Coat protein I (COPI) coatomer machinery > coat protein complex

Organism: Physcomitrium patens
Source: MapMan bin assignment (PLAZA 5.0)

Vesicle trafficking > Golgi-ER retrograde trafficking > Coat protein I (COPI) coatomer machinery > coat protein complex > subunit alpha (3):
LOC112283206, LOC112279039, LOC112288608

Vesicle trafficking > Golgi-ER retrograde trafficking > Coat protein I (COPI) coatomer machinery > coat protein complex > subunit beta2 (3):
- LOC112275632 (coatomer subunit beta'-1)
- LOC112289137 (coatomer subunit beta'-1)
- LOC112291823 (coatomer subunit beta'-1)

Vesicle trafficking > Golgi-ER retrograde trafficking > Coat protein I (COPI) coatomer machinery > coat protein complex > subunit epsilon (3):
LOC112278347, LOC112284100, LOC112293943

Vesicle trafficking > Golgi-ER retrograde trafficking > Coat protein I (COPI) coatomer machinery > coat protein complex > cargo adaptor F-subcomplex (14):
- LOC112289380 (coatomer subunit zeta-2)
- LOC112277242 (coatomer subunit beta-1)
- LOC112275549 (coatomer subunit delta-1)
- LOC112286000 (coatomer subunit delta-1)
- LOC112282771 (coatomer subunit gamma-2)
- LOC112273476 (coatomer subunit delta-1)
- Pp3c24_8180
- LOC112283599 (coatomer subunit beta-1)
- LOC112281217 (coatomer subunit zeta-2)
- LOC112278407 (coatomer subunit gamma-2)
- LOC112293717 (coatomer subunit gamma-2)
- LOC112284654 (coatomer subunit beta-1)
- LOC112277023 (coatomer subunit delta-1)
- LOC112285435 (coatomer subunit zeta-2)

Identifier: 22.2.1.1
Parent bin: Vesicle trafficking > Golgi-ER retrograde trafficking > Coat protein I (COPI) coatomer machinery
Child terms with annotated genes: Vesicle trafficking > Golgi-ER retrograde trafficking > Coat protein I (COPI) coatomer machinery > coat protein complex > subunit alpha (3); Vesicle trafficking > Golgi-ER retrograde trafficking > Coat protein I (COPI) coatomer machinery > coat protein complex > subunit beta2 (3); Vesicle trafficking > Golgi-ER retrograde trafficking > Coat protein I (COPI) coatomer machinery > coat protein complex > subunit epsilon (3); Vesicle trafficking > Golgi-ER retrograde trafficking > Coat protein I (COPI) coatomer machinery > coat protein complex > cargo adaptor F-subcomplex (14)
